Pathway: Cysteine and methionine metabolism - Chromobacterium rhizoryzae
KEGG pathway crz00270
Organism: Chromobacterium rhizoryzae (Prokaryotes > Bacteria > Betaproteobacteria > Chromobacterium)
Derived from the reference map by orthology, which does not show that the pathway is active here.
Class: Metabolism > Amino acid metabolism

Cysteine and methionine are sulfur-containing amino acids. Cysteine is synthesized from serine through different pathways in different organism groups. In bacteria and plants, cysteine is converted from serine (via acetylserine) by transfer of hydrogen sulfide. In animals, methionine-derived homocysteine is used as sulfur source and its condensation product with serine (cystathionine) is converted to cysteine. Cysteine is metabolized to pyruvate in multiple routes. Methionine is an essential amino acid, which animals cannot synthesize. In bacteria and plants, methionine is synthesized from aspartate. S-Adenosylmethionine (SAM), synthesized from methionine and ATP, is a methyl group donor in many important transfer reactions including DNA methylation for regulation of gene expression. SAM may also be used to regenerate methionine in the methionine salvage pathway.

Methionine degradation (module M00035, complete in this genome):
(1) L-Methionine => S-Adenosyl-L-methionine. Orthophosphate + Diphosphate + S-Adenosyl-L-methionine <=> ATP + L-Methionine + H2O (R00177, EC 2.5.1.6). Catalysed by S-adenosylmethionine synthetase: D1345_17890.
(2) S-Adenosyl-L-methionine => S-Adenosyl-L-homocysteine. S-Adenosyl-L-methionine + DNA cytosine <=> S-Adenosyl-L-homocysteine + 5-Methylcytosine in DNA (R04858, EC 2.1.1.37). Catalysed by DNA (cytosine-5)-methyltransferase 1: D1345_10395, D1345_10405.
(3) S-Adenosyl-L-homocysteine => L-Homocysteine. S-Adenosyl-L-homocysteine + H2O <=> Adenosine + L-Homocysteine (R00192, EC 3.13.2.1). Catalysed by adenosylhomocysteinase: D1345_17880.
(4) L-Serine + L-Homocysteine => L-Cystathionine. L-Serine + L-Homocysteine <=> L-Cystathionine + H2O (R01290, EC 4.2.1.22). Catalysed by cystathionine beta-synthase: D1345_05220.

Cysteine biosynthesis, serine => cysteine (module M00021, complete in this genome):
(1) L-Serine <=> O-Acetyl-L-serine. L-Serine + Acetyl-CoA <=> O-Acetyl-L-serine + CoA (R00586, EC 2.3.1.30). Catalysed by serine O-acetyltransferase: cysE (D1345_00970).
(2) O-Acetyl-L-serine + Hydrogen sulfide => L-Cysteine. O-Acetyl-L-serine + Hydrogen sulfide <=> L-Cysteine + Acetate (R00897, EC 2.5.1.47). Catalysed by cysteine synthase: D1345_02600, cysK (D1345_04465).

Methionine biosynthesis, aspartate => homoserine => methionine (module M00017, partly present):
(1) L-Aspartate => 4-Phospho-L-aspartate. ATP + L-Aspartate <=> ADP + 4-Phospho-L-aspartate (R00480, EC 2.7.2.4). Catalysed by aspartate kinase: D1345_18475.
(2) 4-Phospho-L-aspartate => L-Aspartate 4-semialdehyde. L-Aspartate 4-semialdehyde + Orthophosphate + NADP+ <=> 4-Phospho-L-aspartate + NADPH + H+ (R02291, EC 1.2.1.11). Catalysed by aspartate-semialdehyde dehydrogenase: asd (D1345_08030), D1345_08035.
(3) L-Aspartate 4-semialdehyde <=> L-Homoserine. L-Homoserine + NAD+ <=> L-Aspartate 4-semialdehyde + NADH + H+ (R01773, EC 1.1.1.3). Catalysed by homoserine dehydrogenase: D1345_18635. Alternatively: L-Homoserine + NADP+ <=> L-Aspartate 4-semialdehyde + NADPH + H+ (R01775, EC 1.1.1.3). Catalysed by homoserine dehydrogenase: D1345_18635.
(4) L-Homoserine <=> O-Succinyl-L-homoserine. Succinyl-CoA + L-Homoserine <=> CoA + O-Succinyl-L-homoserine (R01777, EC 2.3.1.46). Catalysed by homoserine O-acetyltransferase/O-succinyltransferase: D1345_19975.
(5) O-Succinyl-L-homoserine => L-Cystathionine. O-Succinyl-L-homoserine + L-Cysteine <=> L-Cystathionine + Succinate (R03260, EC 2.5.1.48). Catalysed by cystathionine gamma-synthase: D1345_19290.
(6) From the product of step 3: L-Homoserine => O-Phospho-L-homoserine. Reaction R01771. No gene is listed for this step.
(7) O-Phospho-L-homoserine => L-Cystathionine. Reaction R13363. No gene is listed for this step.
(8) L-Cystathionine => L-Homocysteine. Reaction R01286. No gene is listed for this step.
(9) L-Homocysteine => L-Methionine. 5-Methyltetrahydrofolate + L-Homocysteine <=> Tetrahydrofolate + L-Methionine (R00946, EC 2.1.1.13). Catalysed by 5-methyltetrahydrofolate--homocysteine methyltransferase: D1345_22905. Alternatively: 5-Methyltetrahydropteroyltri-L-glutamate + L-Homocysteine <=> Tetrahydropteroyltri-L-glutamate + L-Methionine (R04405, EC 2.1.1.14). Catalysed by 5-methyltetrahydropteroyltriglutamate--homocysteine methyltransferase: D1345_16610.

Further reactions:
- S-Adenosylmethioninamine => 5'-Methylthioadenosine. S-Adenosylmethioninamine + Putrescine <=> 5'-Methylthioadenosine + Spermidine (R01920, EC 2.5.1.16). Catalysed by spermidine synthase: D1345_02455.
- 5'-Methylthioadenosine => 5-Methylthio-D-ribose. 5'-Methylthioadenosine + H2O <=> Adenine + 5-Methylthio-D-ribose (R01401, EC 3.2.2.9). Catalysed by adenosylhomocysteine nucleosidase: D1345_07160.
- 5'-Methylthioadenosine => S-Methyl-5-thio-D-ribose 1-phosphate. 5'-Methylthioadenosine + Orthophosphate <=> Adenine + S-Methyl-5-thio-D-ribose 1-phosphate (R01402, EC 2.4.2.28). Catalysed by purine-nucleoside/S-methyl-5'-thioadenosine phosphorylase / adenosine deaminase: pgeF (D1345_12260).
- 4-Methylthio-2-oxobutanoic acid => L-Methionine. 4-Methylthio-2-oxobutanoic acid + L-Glutamate <=> L-Methionine + 2-Oxoglutarate (R07396, EC 2.6.1.57). Catalysed by aromatic-amino-acid transaminase: D1345_12060, D1345_22060.
- S-Adenosyl-L-homocysteine => S-Ribosyl-L-homocysteine. S-Adenosyl-L-homocysteine + H2O <=> S-Ribosyl-L-homocysteine + Adenine (R00194, EC 3.2.2.9). Catalysed by adenosylhomocysteine nucleosidase: D1345_07160.
- L-Cystathionine <=> L-Cysteine. L-Cystathionine + H2O <=> L-Cysteine + Ammonia + 2-Oxobutanoate (R01001, EC 4.4.1.1). Catalysed by cystathionine gamma-lyase: D1345_05225.
- Methanethiol => L-Methionine. O-Acetyl-L-homoserine + Methanethiol <=> L-Methionine + Acetate (R00651, EC 2.5.1.49). Catalysed by O-acetylhomoserine (thiol)-lyase: D1345_05055.
- 5'-Methylthioadenosine => 5'-S-Methyl-5'-thioinosine. 5'-Methylthioadenosine + H2O <=> 5'-S-Methyl-5'-thioinosine + Ammonia (R09660, EC 3.5.4.31). Catalysed by 5-methylthioadenosine/S-adenosylhomocysteine deaminase: D1345_03720, D1345_12590.
- 5'-S-Methyl-5'-thioinosine => S-Methyl-5-thio-D-ribose 1-phosphate. 5'-S-Methyl-5'-thioinosine + Orthophosphate <=> Hypoxanthine + S-Methyl-5-thio-D-ribose 1-phosphate (R09668, EC 2.4.2.44). Catalysed by 5'-methylthioinosine phosphorylase: D1345_18330.
- S-Adenosyl-L-methionine => N-Acyl-L-homoserine lactone + 5'-Methylthioadenosine. Acyl-[acyl-carrier protein] + S-Adenosyl-L-methionine <=> Acyl-carrier protein + 5'-Methylthioadenosine + N-Acyl-L-homoserine lactone (R08940, EC 2.3.1.184). Catalysed by acyl homoserine lactone synthase: D1345_21925.
- S-Inosyl-L-homocysteine => S-Adenosyl-L-homocysteine. S-Adenosyl-L-homocysteine + H2O <=> S-Inosyl-L-homocysteine + Ammonia (R00193, EC 3.5.4.28). Catalysed by 5-methylthioadenosine/S-adenosylhomocysteine deaminase: D1345_03720, D1345_12590.
- L-Homoserine => O-Acetyl-L-homoserine. Acetyl-CoA + L-Homoserine <=> CoA + O-Acetyl-L-homoserine (R01776, EC 2.3.1.31). Catalysed by homoserine O-acetyltransferase/O-succinyltransferase: D1345_19975.
- O-Acetyl-L-homoserine => L-Homocysteine. O-Acetyl-L-homoserine + Hydrogen sulfide <=> L-Homocysteine + Acetate (R01287, EC 2.5.1.49). Catalysed by O-acetylhomoserine (thiol)-lyase: D1345_05055.
- O-Acetyl-L-homoserine => L-Homocysteine. O-Acetyl-L-homoserine + Thiosulfate + Thioredoxin + H+ <=> L-Homocysteine + Sulfite + Thioredoxin disulfide + Acetate (R02026). Catalysed by cystathionine gamma-synthase: D1345_19290; O-acetylhomoserine (thiol)-lyase: D1345_05055.
- O-Acetyl-L-homoserine => L-Cystathionine. O-Acetyl-L-homoserine + L-Cysteine <=> L-Cystathionine + Acetate (R03217, EC 2.5.1.48). Catalysed by cystathionine gamma-synthase: D1345_19290.
- O-Succinyl-L-homoserine => 2-Oxobutanoate. O-Succinyl-L-homoserine + H2O <=> 2-Oxobutanoate + Succinate + Ammonia (R00999, EC 2.5.1.48). Catalysed by cystathionine gamma-synthase: D1345_19290.
- 2-Oxobutanoate <=> (S)-2-Aminobutanoate. (S)-2-Aminobutanoate + 2-Oxoglutarate <=> 2-Oxobutanoate + L-Glutamate (R10991, EC 2.6.1.42). Catalysed by branched-chain amino acid aminotransferase: D1345_08195.
- (S)-2-Aminobutanoate => gamma-L-Glutamyl-L-2-aminobutyrate. ATP + L-Glutamate + (S)-2-Aminobutanoate <=> ADP + Orthophosphate + gamma-L-Glutamyl-L-2-aminobutyrate (R10993, EC 6.3.2.2). Catalysed by glutamate---cysteine ligase: gshA (D1345_01515).
- gamma-L-Glutamyl-L-2-aminobutyrate => Ophthalmate. ATP + gamma-L-Glutamyl-L-2-aminobutyrate + Glycine <=> ADP + Orthophosphate + Ophthalmate (R10994, EC 6.3.2.3). Catalysed by glutathione synthase: D1345_01525.
- O-Succinyl-L-homoserine => L-Homocysteine. O-Succinyl-L-homoserine + Hydrogen sulfide <=> L-Homocysteine + Succinate (R01288, EC 2.5.1.48, 2.5.1.-). Catalysed by cystathionine gamma-synthase: D1345_19290; O-succinylhomoserine sulfhydrylase: D1345_11840.
- L-Cysteine <=> Pyruvate. L-Cysteine + H2O <=> Hydrogen sulfide + Pyruvate + Ammonia (R00782, EC 4.4.1.1). Catalysed by cystathionine gamma-lyase: D1345_05225.
- L-Cysteine => 3-Sulfino-L-alanine. L-Cysteine + Oxygen <=> 3-Sulfino-L-alanine (R00893, EC 1.13.11.20). Catalysed by cysteine dioxygenase: D1345_06315.
- Mercaptopyruvate => Pyruvate. Mercaptopyruvate + Thioredoxin <=> Hydrogen sulfide + Pyruvate + Thioredoxin disulfide (R03105, EC 2.8.1.2). Catalysed by thiosulfate/3-mercaptopyruvate sulfurtransferase: D1345_01690.
- L-Cysteine <=> D-Cysteine (R00903, EC 5.1.1.10). Catalysed by amino-acid racemase: D1345_22820.
- L-Cystine => Thiocysteine. L-Cystine + H2O <=> Pyruvate + Ammonia + Thiocysteine (R02408, EC 4.4.1.1). Catalysed by cystathionine gamma-lyase: D1345_05225.
- L-Serine => Dehydroalanine. L-Serine <=> Dehydroalanine + H2O (R00590, EC 4.3.1.17). Catalysed by L-serine dehydratase: D1345_08280, D1345_13520.
- O-Phospho-L-serine <=> 3-Phosphonooxypyruvate. O-Phospho-L-serine + 2-Oxoglutarate <=> 3-Phosphonooxypyruvate + L-Glutamate (R04173, EC 2.6.1.52). Catalysed by phosphoserine aminotransferase: D1345_09935.
- O-Phospho-L-serine => L-Cysteine. O-Phospho-L-serine + Hydrogen sulfide <=> L-Cysteine + Orthophosphate (R07274, EC 2.5.1.47). Catalysed by cysteine synthase: D1345_02600, cysK.
- O-Acetyl-L-serine => S-Sulfo-L-cysteine. O-Acetyl-L-serine + Thiosulfate <=> S-Sulfo-L-cysteine + Acetate (R03132, EC 2.5.1.144). Catalysed by S-sulfo-L-cysteine synthase (O-acetyl-L-serine-dependent): cysM (D1345_14160).
- L-Methionine S-oxide => L-Methionine. L-Methionine + Thioredoxin disulfide + H2O <=> L-Methionine S-oxide + Thioredoxin (R02025, EC 1.8.4.14). Catalysed by L-methionine (R)-S-oxide reductase: D1345_12150, D1345_08120.
- (2R)-3-Sulfolactate <=> 3-Sulfopyruvate. (2R)-3-Sulfolactate + NAD+ <=> 3-Sulfopyruvate + NADH + H+ (R07136, EC 1.1.1.37). Catalysed by malate dehydrogenase: D1345_03775.

Modules complete in this genome:
- Cysteine biosynthesis, serine => cysteine (M00021)
- Methionine degradation (M00035)
- Cysteine biosynthesis, homocysteine + serine => cysteine (M00338)
